EMBL GEMs Citromicrobium bathyomarinum JL354: Other Amino Acid Metabolism
Organism: Citromicrobium bathyomarinum JL354
3 reactions and 5 genes.
The model file names no subsystems; reactions are grouped by the subsystem or pathway that their identifiers have in BiGG, VMH, KEGG or MetaCyc, so a group may be only a fragment of its pathway.

1. Choline dehydrogenase (CHOLD), EC 1.1.1.1
   Choline + NAD+ => Betaine aldehyde + H+ + NADH  (cytosol)
   Genes: MMEL_RS0115000 or MMEL_RS0107900

2. D amino acid oxidase (DALAOX), EC 1.4.3.3
   D-Alanine + H2O + O2 => Hydrogen peroxide + Ammonium + Pyruvate  (cytosol)
   Genes: MMEL_RS0113105

3. G glutamyltransferase (GTMLT), EC 2.3.2.2
   L-Alanine + Reduced glutathione => Cys-Gly + 5 L Glutamyl L alanine  (cytosol)
   Genes: MMEL_RS0103805 and ggt

Genes: MMEL_RS0115000, MMEL_RS0107900, MMEL_RS0113105, MMEL_RS0103805, ggt